Clusters of the STRING functional association network
Organism: Juglans regia

Mixed, incl. E3 ubiquitin-protein ligase PUB22/23/24-like, and Methyltransferase (Class A): LOC108979270, LOC108979738, LOC108980211, LOC108980386, LOC108980673, LOC108981578, LOC108982852, LOC108982853, LOC108982960, LOC108985603, LOC108986345, LOC108986373, LOC108986784, LOC108987159, LOC108987460, LOC108987929, LOC108989364, LOC108990454, LOC108990485, LOC108991618, LOC108992175, LOC108992762, LOC108993252, LOC108993446, LOC108994934, LOC108995193, LOC108997553, LOC109002179, LOC109003997, LOC109006265, LOC109006816, LOC109007579, LOC109008016, LOC109008018, LOC109008567, LOC109008734, LOC109010654, LOC109011315, LOC109013271, LOC109013610, LOC109013895, LOC109014004, LOC109014054, LOC109016954, LOC109017633, LOC109020642
Mixed, incl. E3 ubiquitin-protein ligase PUB22/23/24-like, and E3 ubiquitin-protein ligase APD1-4, N-terminal: LOC108980211, LOC108980386, LOC108980673, LOC108982852, LOC108982853, LOC108985603, LOC108987159, LOC108987460, LOC108987929, LOC108991618, LOC108992175, LOC108993252, LOC108993446, LOC108994934, LOC108995193, LOC108997553, LOC109002179, LOC109003997, LOC109006265, LOC109006816, LOC109007579, LOC109008016, LOC109008018, LOC109008734, LOC109010654, LOC109011315, LOC109013610, LOC109013895, LOC109014004, LOC109014054, LOC109020642
Mixed, incl. E3 ubiquitin-protein ligase PUB22/23/24-like, and E3 ubiquitin-protein ligase APD1-4, N-terminal: LOC108980211, LOC108980673, LOC108982853, LOC108987159, LOC108987929, LOC108991618, LOC108992175, LOC108993252, LOC108993446, LOC108994934, LOC108995193, LOC108997553, LOC109002179, LOC109003997, LOC109006265, LOC109007579, LOC109008016, LOC109008018, LOC109008734, LOC109010654, LOC109013610, LOC109013895, LOC109014004
Mixed, incl. E3 ubiquitin-protein ligase APD1-4, N-terminal, and Transcription repressor KANADI: LOC108982853, LOC108991618, LOC108993252, LOC108994934, LOC108995193, LOC109002179, LOC109007579, LOC109008734, LOC109013610, LOC109013895, LOC109014004
E3 ubiquitin-protein ligase APD1-4, N-terminal, and Histidine kinase-, DNA gyrase B-, and HSP90-like ATPase: LOC108982853, LOC108994934, LOC108995193, LOC109002179, LOC109007579, LOC109013610
Mixed, incl. Integument development, and YABBY protein: LOC108991618, LOC108993252, LOC109008734, LOC109013895, LOC109014004
Kinesin-associated protein (KAP), and E3 ubiquitin-protein ligase PUB22/23/24-like: LOC108980673, LOC108993446, LOC109003997, LOC109008016, LOC109008018
Mixed, incl. Respiratory burst, and ABC transporter family G domain: LOC108980386, LOC108982852, LOC108985603, LOC108987460, LOC109006816, LOC109014054, LOC109020642
Mixed, incl. mRNA splice site selection, and WW domain: LOC108981226, LOC108982037, LOC108983126, LOC108983751, LOC108986774, LOC108987409, LOC108987581, LOC108993066, LOC108995974, LOC108997269, LOC108998032, LOC108998066, LOC109000969, LOC109001117, LOC109001480, LOC109001482, LOC109006905, LOC109006906, LOC109012527, LOC109013428, LOC109013449, LOC109013698, LOC109014074, LOC109014077, LOC109019001, LOC109020413, LOC109020444
Mixed, incl. Methyltransferase (Class A), and Leucine-zipper of ternary complex factor MIP1: LOC108979270, LOC108979738, LOC108981578, LOC108986345, LOC108986373, LOC108986784, LOC108989364, LOC108990454, LOC108990485, LOC108992762, LOC109008567, LOC109013271, LOC109016954, LOC109017633
Methyltransferase (Class A), and E3 ubiquitin-protein ligase PUB22/23/24-like: LOC108979738, LOC108986373, LOC108986784, LOC108990485, LOC109017633
Mixed, incl. mRNA splice site selection, and U11/U12 snRNP: LOC108981226, LOC108982037, LOC108983126, LOC108986774, LOC108987409, LOC108987581, LOC108993066, LOC108995974, LOC108997269, LOC108998032, LOC108998066, LOC109000969, LOC109001117, LOC109001480, LOC109006905, LOC109006906, LOC109013428, LOC109013698, LOC109014074, LOC109014077, LOC109019001, LOC109020413
Leucine-zipper of ternary complex factor MIP1, and Inositol polyphosphate 5-phosphatase, plant: LOC108981578, LOC108989364, LOC108992762, LOC109008567, LOC109013271
Mixed, incl. Yip1 domain, and Yos1-like: LOC108983851, LOC108985694, LOC108987707, LOC108988725, LOC108991153, LOC108991803, LOC108991940, LOC108992495, LOC108993652, LOC108995191, LOC108995224, LOC108995906, LOC108998897, LOC108999554, LOC109003144, LOC109003149, LOC109003156, LOC109003155, LOC109004200, LOC109004751, LOC109004836, LOC109005477, LOC109007068, LOC109009565, LOC109013262, LOC109013964, LOC109016007, LOC109019324, LOC109019865, LOC109021305, LOC109021658
Yip1 domain, and PRA1 family protein: LOC108983851, LOC108985694, LOC108987707, LOC108991153, LOC108991803, LOC108992495, LOC108993652, LOC108995191, LOC108995224, LOC108995906, LOC108998897, LOC108999554, LOC109004751, LOC109004836, LOC109005477, LOC109007068, LOC109013262, LOC109013964, LOC109019324, LOC109021658
Yip1 domain, and Golgi apparatus membrane protein TVP23-like: LOC108983851, LOC108985694, LOC108987707, LOC108991153, LOC108991803, LOC108992495, LOC108993652, LOC108998897, LOC108999554, LOC109004836, LOC109005477, LOC109007068, LOC109013964, LOC109019324
Yip1 domain, and Yif1 family: LOC108983851, LOC108985694, LOC108991803, LOC108992495, LOC109007068
Golgi apparatus membrane protein TVP23-like, and Yip1 domain: LOC108993652, LOC108998897, LOC108999554, LOC109004836, LOC109019324
Mixed, incl. LUC7 N_terminus, and U11/U12 snRNP: LOC108981226, LOC108982037, LOC108983126, LOC108986774, LOC108987409, LOC108987581, LOC108997269, LOC109000969, LOC109001117, LOC109001480, LOC109006905, LOC109013428, LOC109013698, LOC109014074, LOC109014077, LOC109019001, LOC109020413
Yos1-like, and Protein kish: LOC108991940, LOC109003144, LOC109003149, LOC109003156, LOC109003155, LOC109004200, LOC109016007, LOC109019865
Mixed, incl. Luc7-related, and U11/U12 snRNP: LOC108981226, LOC108982037, LOC108983126, LOC108986774, LOC108987409, LOC108987581, LOC108997269, LOC109001117, LOC109013698, LOC109014074, LOC109019001, LOC109020413
CTLH, C-terminal LisH motif, and Yippee domain: LOC108979937, LOC108980035, LOC108980366, LOC108982301, LOC108982782, LOC108982929, LOC108983242, LOC108984023, LOC108984833, LOC108984933, LOC108985831, LOC108986254, LOC108989577, LOC108991340, LOC108991873, LOC108995118, LOC109000971, LOC109002871, LOC109003499, LOC109006811, LOC109012672, LOC109013070, LOC109013296, LOC109018975, LOC109021636, LOC109021699
CTLH, C-terminal LisH motif, and Yippee domain: LOC108979937, LOC108982782, LOC108982929, LOC108983242, LOC108984023, LOC108984833, LOC108984933, LOC108985831, LOC108986254, LOC108991340, LOC108991873, LOC109000971, LOC109002871, LOC109003499, LOC109006811, LOC109012672, LOC109013070, LOC109013296, LOC109018975, LOC109021636, LOC109021699
CTLH/CRA C-terminal to LisH motif domain, and HDACs deacetylate histones: LOC108979937, LOC108982782, LOC108982929, LOC108984023, LOC108984833, LOC108985831, LOC108986254, LOC108991340, LOC109000971, LOC109002871, LOC109003499, LOC109006811, LOC109012672, LOC109013070, LOC109018975, LOC109021636
CRA domain, and Heterochromatin assembly by small RNA: LOC108979937, LOC108982782, LOC108982929, LOC108984023, LOC108984833, LOC109000971, LOC109002871, LOC109006811, LOC109012672, LOC109013070, LOC109021636
CRA domain: LOC108984023, LOC108984833, LOC109000971, LOC109006811, LOC109013070
RBM25, RNA recognition motif, and Pre-mRNA-processing factor Prp40: LOC108983126, LOC108986774, LOC108997269, LOC109001117, LOC109013698, LOC109014074
Mixed, incl. Probable E3 ubiquitin-protein ligase XERICO-like, and Prenylated rab acceptor PRA1: LOC108980979, LOC108989718, LOC108991827, LOC108997529, LOC109002054
Mixed, incl. Protein CONTINUOUS VASCULAR RING 1-like, and Negative regulation of plant-type hypersensitive response: LOC108979380, LOC108982250, LOC108991290, LOC108994810, LOC108997275, LOC109002045, LOC109004506, LOC109005522, LOC109007918, LOC109014658, LOC109014998, LOC109016744
Mixed, incl. GTP-dependent protein binding, and PPPDE peptidase domain: LOC108994810, LOC109002045, LOC109004506, LOC109014998, LOC109016744
Mixed, incl. Mechanosensitive ion channel, and Dienelactone hydrolase: LOC108979800, LOC108980100, LOC108980114, LOC108980322, LOC108980651, LOC108981703, LOC108982820, LOC108983070, LOC108983079, LOC108983354, LOC108983758, LOC108985428, LOC108985700, LOC108987670, LOC108988384, LOC108988500, LOC108989695, LOC108993732, LOC108993826, LOC108994999, LOC108995000, LOC108995002, LOC108995001, LOC108995091, LOC108995580, LOC108995855, LOC108998705, LOC108998706, LOC108999058, LOC108999348, LOC108999358, LOC108999583, LOC108999975, LOC109001211, LOC109001285, LOC109002827, LOC109002826, LOC109003061, LOC109003074, LOC109006629, LOC109006628, LOC109006627, LOC109008774, LOC109010923, LOC109011343, LOC109011346, LOC109012553, LOC109013117, LOC109013513, LOC109013900, LOC109014233, LOC109015076, LOC109015231, LOC109016398, LOC109016680, LOC109019653, LOC109020580
Mixed, incl. Mechanosensitive ion channel, and Dienelactone hydrolase: LOC108979800, LOC108980322, LOC108980651, LOC108981703, LOC108982820, LOC108983070, LOC108983758, LOC108985700, LOC108987670, LOC108988384, LOC108993732, LOC108994999, LOC108995000, LOC108995002, LOC108995001, LOC108995091, LOC108995855, LOC108998705, LOC108998706, LOC108999058, LOC108999348, LOC108999358, LOC108999583, LOC109001285, LOC109003061, LOC109003074, LOC109006629, LOC109006628, LOC109006627, LOC109008774, LOC109010923, LOC109011346, LOC109012553, LOC109013117, LOC109013513, LOC109014233, LOC109015231, LOC109016398, LOC109016680, LOC109019653, LOC109020580
Mechanosensitive ion channel, and Dienelactone hydrolase: LOC108980322, LOC108980651, LOC108981703, LOC108987670, LOC108994999, LOC108995000, LOC108995002, LOC108995001, LOC108995091, LOC108995855, LOC108999583, LOC109001285, LOC109006629, LOC109006628, LOC109006627, LOC109008774, LOC109010923, LOC109012553, LOC109013117, LOC109014233, LOC109015231, LOC109016398, LOC109016680, LOC109020580
Mechanosensitive ion channel MscS, and Dienelactone hydrolase: LOC108980322, LOC108981703, LOC108994999, LOC108995000, LOC108995855, LOC109006627, LOC109008774, LOC109010923, LOC109012553, LOC109014233, LOC109016680, LOC109020580
Mechanosensitive ion channel MscS: LOC108981703, LOC108995000, LOC108995855, LOC109006627, LOC109008774, LOC109020580
Dienelactone hydrolase, and Oxysterol-binding protein: LOC108980651, LOC108987670, LOC108995091, LOC108999583, LOC109001285, LOC109013117
Sensory Perception, and PRELI/MSF1 domain: LOC108979800, LOC108983070, LOC108985700, LOC108988384, LOC108993732, LOC108998705, LOC108998706, LOC108999058, LOC108999348, LOC108999358, LOC109003061, LOC109003074, LOC109011346, LOC109013513, LOC109019653
PRELI/MSF1 domain, and TP53 Regulates Transcription of Genes Involved in Cytochrome C Release: LOC108998705, LOC108998706, LOC109003061, LOC109003074, LOC109013513
Protein of unknown function DUF1997, and Sensory Perception: LOC108979800, LOC108983070, LOC108985700, LOC108999058, LOC108999358, LOC109011346
Mixed, incl. Sterile alpha motif., and Cupin superfamily (DUF985): LOC108980100, LOC108980114, LOC108983079, LOC108983354, LOC108985428, LOC108988500, LOC108989695, LOC108993826, LOC108995580, LOC108999975, LOC109001211, LOC109002827, LOC109002826, LOC109011343, LOC109013900, LOC109015076
